Pathway: Arginine and proline metabolism - Prevotella bivia
KEGG pathway pbiv00330
Organism: Prevotella bivia (Prokaryotes > Bacteria > Bacteroidota > Prevotella)
Genes are placed on KEGG's reference pathway by orthology. The organism may not use every step.
Class: Metabolism > Amino acid metabolism

[Reactions]
  L-Arginine => Agmatine. L-Arginine <=> Agmatine + CO2 (R00566, EC 4.1.1.19). Catalysed by arginine decarboxylase: speA (QP022_02415).
  N-Carbamoylputrescine => Putrescine. N-Carbamoylputrescine + H2O <=> Putrescine + CO2 + Ammonia (R01152, EC 3.5.1.53). Catalysed by N-carbamoylputrescine amidase: QP022_10455.
  Putrescine => N-Acetylputrescine. Acetyl-CoA + Putrescine <=> CoA + N-Acetylputrescine (R01154, EC 2.3.1.57). Catalysed by diamine N-acetyltransferase: QP022_07685.
  Carboxyspermidine => Spermidine. Carboxyspermidine <=> Spermidine + CO2 (R09081, EC 4.1.1.96). Catalysed by carboxynorspermidine decarboxylase: nspC (QP022_06675).
  N1-[(S)-3-amino-3-carboxypropyl]agmatine => N1-(3-Aminopropyl)agmatine. N1-[(S)-3-amino-3-carboxypropyl]agmatine <=> N1-(3-Aminopropyl)agmatine + CO2 (R13284, EC 4.1.1.127). Catalysed by carboxyaminopropylagmatine decarboxylase: nspC.
  L-erythro-4-Hydroxyglutamate => (4R)-4-Hydroxy-2-oxoglutarate. L-erythro-4-Hydroxyglutamate + 2-Oxoglutarate <=> (4R)-4-Hydroxy-2-oxoglutarate + L-Glutamate (R05052, EC 2.6.1.1). Catalysed by aspartate aminotransferase: QP022_00210.
  Carboxynorspermidine => Norspermidine. Carboxynorspermidine <=> Norspermidine + CO2 (R09082, EC 4.1.1.96). Catalysed by carboxynorspermidine decarboxylase: nspC.
